A KEGG organism pathway
Organism: Kutzneria sp. CA-103260 (Prokaryotes > Bacteria > Actinomycetota > Kutzneria)
The steps and any description are KEGG's general ones. This genome's genes are matched to them by orthology.

Reaction sequence 1 (genes listed for only part of it):
(1) Octaketide bicyclic intermediate => (S)-Chiral alcohol. Octaketide bicyclic intermediate + NADPH + H+ <=> (S)-Chiral alcohol + NADP+ (R09306, EC 1.1.1.-). Catalysed by ketoreductase RED1: JJ691_45670.
(2) (S)-Chiral alcohol <=> (S)-Hemiketal (R09307). Catalysed by ketoreductase RED1: JJ691_45670.
(3) (S)-Hemiketal => (S)-DNPA. (S)-Hemiketal <=> (S)-DNPA + H2O (R09308, EC 4.2.1.-). Catalysed by ketoreductase RED1: JJ691_45670; dehydratase: JJ691_57570.
(4) (S)-DNPA => 6-Deoxydihydrokalafungin. Reaction R06695. No gene is listed for this step.
(5) 6-Deoxydihydrokalafungin => Dihydrokalafungin. Reaction R09314 then R05705 then R06696. No gene is listed for this step.

Further reactions:
  6-Methylpretetramide => 4-Hydroxy-6-methylpretetramide. 6-Methylpretetramide + NADPH + Oxygen + H+ <=> 4-Hydroxy-6-methylpretetramide + NADP+ + H2O (R05463, EC 1.14.13.232). Catalysed by 6-methylpretetramide 4-monooxygenase: oxyE (JJ691_15700).
  4-Hydroxy-6-methylpretetramide => 4-Keto-anhydrotetracycline. 4-Hydroxy-6-methylpretetramide + NADPH + Oxygen + H+ <=> 4-Keto-anhydrotetracycline + NADP+ + H2O (R05462, EC 1.14.13.233). Catalysed by 6-methylpretetramide 4-monooxygenase / 4-hydroxy-6-methylpretetramide 12a-monooxygenase: JJ691_15620.
  6-Methylpretetramide => 4-Keto-anhydrotetracycline. 6-Methylpretetramide + 2 NADPH + 2 H+ + 2 Oxygen <=> 4-Keto-anhydrotetracycline + 2 NADP+ + 2 H2O (R09190, EC 1.14.13.232, 1.14.13.233). Catalysed by 6-methylpretetramide 4-monooxygenase / 4-hydroxy-6-methylpretetramide 12a-monooxygenase: JJ691_15620.
  Nonaketamide monocyclic intermediate <=> Nonaketamide tricyclic intermediate (R09188). Catalysed by cyclase: JJ691_15750.
  7,9,12-Decaketide intermediate 3 <=> Deoxynogalonate (R09325). Catalysed by cyclase: JJ691_15750.
  7,9,12-Decaketide intermediate 6 <=> 12-Deoxyaklanonic acid (R09326). Catalysed by cyclase: JJ691_15750.
  7,12-Decaketide intermediate 1 <=> Decaketide tricyclic intermediate (R09350). Catalysed by cyclase: JJ691_15750.

Other genes on the map:
  JJ691_19090: flavin reductase [K21297; EC 1.5.1.36]
  JJ691_20620: flavin reductase [K21297; EC 1.5.1.36]

This pathway is Biosynthesis of type II polyketide products - Kutzneria sp. CA-103260.
KEGG pathway kut01057
Class: Metabolism > Metabolism of terpenoids and polyketides
